Organism: Manihot esculenta
Source: CassavaCyc enzyme list, placed on PMN pathways by enzyme name (computationally predicted pathway/genome database)

Reaction steps:
1. 5-hydroxy-CTP + H2O => 5-hydroxy-CMP + diphosphate + H+ (EC 3.6.1)
   no enzyme is linked to this step in the database
2. dUTP + H2O => H+ + dUMP + diphosphate (EC 3.6.1.23, 3.6.1.9)
   enzyme: dUTP diphosphatase, encoded by Manes.18G138908, Manes.05G161000, Manes.18G027901
3. dCTP + H2O => H+ + dCMP + diphosphate (EC 3.6.1.9, 3.6.1.12, 3.6.1.65)
   enzyme: dCTP pyrophosphohydrolase, encoded by Manes.12G052700, Manes.03G162800, Manes.13G053600, Manes.06G088400, Manes.14G082700, Manes.15G042700

Genes (9): Manes.18G138908, Manes.05G161000, Manes.18G027901, Manes.12G052700, Manes.03G162800, Manes.13G053600, Manes.06G088400, Manes.14G082700, Manes.15G042700

This is the pathway pyrimidine deoxyribonucleotides dephosphorylation

Identifier: PWY-7206
Pathway class: Metabolic Clusters; Pyrimidine Deoxyribonucleoside Degradation
Evidence in the reference record: experimental
